A KEGG organism pathway
Organism: Streptomyces tuirus (Prokaryotes > Bacteria > Actinomycetota > Streptomyces)
Projected from a reference pathway through KEGG orthologs, so not all of it need apply to this organism.

Reaction sequence 1:
(1) Cob(II)yrinate a,c diamide => Adenosyl cobyrinate a,c diamide. 2 ATP + 2 Cob(II)yrinate a,c diamide + [Reduced NADPH---hemoprotein reductase] <=> 2 Triphosphate + 2 Adenosyl cobyrinate a,c diamide + [Oxidized NADPH---hemoprotein reductase] (R12184, EC 2.5.1.17). Catalysed by cob(I)alamin adenosyltransferase: GCM10017668_48960; cob(I)alamin adenosyltransferase: GCM10017668_14480.
(2) Adenosyl cobyrinate a,c diamide => Adenosyl cobyrinate hexaamide. Adenosyl cobyrinate a,c diamide + 4 L-Glutamine + 4 ATP + 4 H2O <=> Adenosyl cobyrinate hexaamide + 4 L-Glutamate + 4 Orthophosphate + 4 ADP (R05225, EC 6.3.5.10). Catalysed by adenosylcobyric acid synthase: cobQ (GCM10017668_14450).
(3) Adenosyl cobyrinate hexaamide => Adenosyl cobinamide. ATP + Adenosyl cobyrinate hexaamide + (R)-1-Aminopropan-2-ol <=> ADP + Orthophosphate + Adenosyl cobinamide (R07302, EC 6.3.1.10). Catalysed by adenosylcobinamide-phosphate synthase: cobD (GCM10017668_14440).
(4) Adenosyl cobinamide => Adenosyl cobinamide phosphate. Adenosyl cobinamide + ATP <=> Adenosyl cobinamide phosphate + ADP (R05221, EC 2.7.1.156). Catalysed by adenosylcobinamide kinase / adenosylcobinamide-phosphate guanylyltransferase: GCM10017668_18240. Alternatively: Adenosyl cobinamide + GTP <=> Adenosyl cobinamide phosphate + GDP (R06558, EC 2.7.1.156). Catalysed by adenosylcobinamide kinase / adenosylcobinamide-phosphate guanylyltransferase: GCM10017668_18240.
- Alternative to steps 3-4: Adenosyl cobyrinate hexaamide => Adenosyl cobinamide phosphate. Adenosyl cobyrinate hexaamide + D-1-Aminopropan-2-ol O-phosphate + ATP <=> Adenosyl cobinamide phosphate + ADP + Orthophosphate (R06529, EC 6.3.1.10). Catalysed by adenosylcobinamide-phosphate synthase: cobD.
(5) Adenosyl cobinamide phosphate => Adenosine-GDP-cobinamide. Adenosyl cobinamide phosphate + GTP <=> Adenosine-GDP-cobinamide + Diphosphate (R05222, EC 2.7.7.62). Catalysed by adenosylcobinamide kinase / adenosylcobinamide-phosphate guanylyltransferase: GCM10017668_18240.
(6) New starting compound: Dimethylbenzimidazole => N1-(5-Phospho-alpha-D-ribosyl)-5,6-dimethylbenzimidazole. Nicotinate D-ribonucleotide + Dimethylbenzimidazole <=> Nicotinate + N1-(5-Phospho-alpha-D-ribosyl)-5,6-dimethylbenzimidazole + H+ (R04148, EC 2.4.2.21). Catalysed by nicotinate-nucleotide--dimethylbenzimidazole phosphoribosyltransferase: GCM10017668_11310, cobT (GCM10017668_18260).
(7) N1-(5-Phospho-alpha-D-ribosyl)-5,6-dimethylbenzimidazole => alpha-Ribazole. N1-(5-Phospho-alpha-D-ribosyl)-5,6-dimethylbenzimidazole + H2O <=> alpha-Ribazole + Orthophosphate (R04594, EC 3.1.3.73). Catalysed by ribonuclease H / adenosylcobalamin/alpha-ribazole phosphatase: GCM10017668_19420.
(8) Adenosine-GDP-cobinamide + alpha-Ribazole => Cobamide coenzyme. Cobamide coenzyme + GMP <=> Adenosine-GDP-cobinamide + alpha-Ribazole (R05223, EC 2.7.8.26). Catalysed by adenosylcobinamide-GDP ribazoletransferase: cobS (GCM10017668_18290).

Reaction sequence 2:
(1) L-Glutamyl-tRNA(Glu) => (S)-4-Amino-5-oxopentanoate. L-Glutamyl-tRNA(Glu) + NADPH + H+ <=> (S)-4-Amino-5-oxopentanoate + tRNA(Glu) + NADP+ (R04109, EC 1.2.1.70). Catalysed by glutamyl-tRNA reductase: hemA (GCM10017668_39840).
(2) (S)-4-Amino-5-oxopentanoate => 5-Aminolevulinate. 5-Aminolevulinate <=> (S)-4-Amino-5-oxopentanoate (R02272, EC 5.4.3.8). Catalysed by glutamate-1-semialdehyde 2,1-aminomutase: hemL (GCM10017668_40400).
(3) 5-Aminolevulinate => Porphobilinogen. 2 5-Aminolevulinate <=> Porphobilinogen + 2 H2O (R00036, EC 4.2.1.24). Catalysed by porphobilinogen synthase: hemB (GCM10017668_39880).
(4) Porphobilinogen => Hydroxymethylbilane. 4 Porphobilinogen + H2O <=> Hydroxymethylbilane + 4 Ammonia (R00084, EC 2.5.1.61). Catalysed by hydroxymethylbilane synthase: hemC1 (GCM10017668_39850), hemC2 (GCM10017668_66800).
(5) Hydroxymethylbilane => Uroporphyrinogen III. Hydroxymethylbilane <=> Uroporphyrinogen III + H2O (R03165, EC 4.2.1.75). Catalysed by uroporphyrinogen-III synthase: GCM10017668_26480; uroporphyrinogen III methyltransferase / synthase: GCM10017668_39860.
(6) Uroporphyrinogen III => Coproporphyrinogen III. Uroporphyrinogen III <=> Coproporphyrinogen III + 4 CO2 (R03197, EC 4.1.1.37). Catalysed by uroporphyrinogen decarboxylase: hemE (GCM10017668_55200).
(7) Coproporphyrinogen III => Coproporphyrin III. Coproporphyrinogen III + 3 Oxygen <=> Coproporphyrin III + 3 Hydrogen peroxide (R04178, EC 1.3.3.15). Catalysed by protoporphyrinogen/coproporphyrinogen III oxidase: hemY (GCM10017668_55240).
(8) Coproporphyrin III => Fe-coproporphyrin III. Fe-coproporphyrin III + 2 H+ <=> Coproporphyrin III + Fe2+ (R11329, EC 4.99.1.9). Catalysed by protoporphyrin/coproporphyrin ferrochelatase: hemH (GCM10017668_53620).
(9) Fe-coproporphyrin III => Heme. Fe-coproporphyrin III + 2 Hydrogen peroxide <=> Heme + 2 CO2 + 4 H2O (R11522, EC 1.3.98.5). Catalysed by hydrogen peroxide-dependent heme synthase: GCM10017668_55250.

Reaction sequence 3:
(1) L-Glutamyl-tRNA(Glu) => (S)-4-Amino-5-oxopentanoate. Reaction R04109 (hemA), as in step 1 of reaction sequence 2.
(2) (S)-4-Amino-5-oxopentanoate => 5-Aminolevulinate. Reaction R02272 (hemL), as in step 2 of reaction sequence 2.
(3) 5-Aminolevulinate => Porphobilinogen. Reaction R00036 (hemB), as in step 3 of reaction sequence 2.
(4) Porphobilinogen => Hydroxymethylbilane. Reaction R00084 (hemC1, hemC2), as in step 4 of reaction sequence 2.
(5) Hydroxymethylbilane => Uroporphyrinogen III. Reaction R03165 (GCM10017668_26480, GCM10017668_39860), as in step 5 of reaction sequence 2.
(6) Uroporphyrinogen III => Precorrin 2. 2 S-Adenosyl-L-methionine + Uroporphyrinogen III <=> 2 S-Adenosyl-L-homocysteine + Precorrin 2 (R03194, EC 2.1.1.107). Catalysed by uroporphyrin-III C-methyltransferase / precorrin-2 dehydrogenase / sirohydrochlorin ferrochelatase: GCM10017668_11300; uroporphyrinogen III methyltransferase / synthase: GCM10017668_39860.
(7) Precorrin 2 => Sirohydrochlorin. Precorrin 2 + NAD+ <=> Sirohydrochlorin + NADH + H+ (R03947, EC 1.3.1.76). Catalysed by uroporphyrin-III C-methyltransferase / precorrin-2 dehydrogenase / sirohydrochlorin ferrochelatase: GCM10017668_11300.
(8) Sirohydrochlorin => Siroheme. Siroheme + 2 H+ <=> Fe2+ + Sirohydrochlorin (R02864, EC 4.99.1.4). Catalysed by uroporphyrin-III C-methyltransferase / precorrin-2 dehydrogenase / sirohydrochlorin ferrochelatase: GCM10017668_11300.

Reaction sequence 4 (genes listed for only part of it):
(1) Uroporphyrinogen III => Precorrin 2. Reaction R03194 (GCM10017668_11300, GCM10017668_39860), as in step 6 of reaction sequence 3.
(2) Precorrin 2 => Sirohydrochlorin. Reaction R03947 (GCM10017668_11300), as in step 7 of reaction sequence 3.
(3) Sirohydrochlorin => Cobalt-sirohydrochlorin. Sirohydrochlorin + Cobalt ion <=> Cobalt-sirohydrochlorin + 2 H+ (R05807, EC 4.99.1.3). Catalysed by sirohydrochlorin cobaltochelatase: GCM10017668_14550.
(4) Cobalt-sirohydrochlorin => Cobalt-factor III. Cobalt-sirohydrochlorin + S-Adenosyl-L-methionine <=> Cobalt-factor III + S-Adenosyl-L-homocysteine (R05808, EC 2.1.1.151). Catalysed by precorrin-2/cobalt-factor-2 C20-methyltransferase: GCM10017668_14500.
(5) Cobalt-factor III => Cobalt-precorrin 4. S-Adenosyl-L-methionine + Cobalt-factor III + Reduced acceptor <=> S-Adenosyl-L-homocysteine + Cobalt-precorrin 4 + Acceptor (R11580, EC 2.1.1.272). Catalysed by cobalt-precorrin 5A hydrolase / cobalt-factor III methyltransferase / precorrin-3B C17-methyltransferase: GCM10017668_14530.
(6) Cobalt-precorrin 4 => Cobalt-precorrin 5A. Cobalt-precorrin 4 + S-Adenosyl-L-methionine <=> Cobalt-precorrin 5A + S-Adenosyl-L-homocysteine (R05810, EC 2.1.1.271). Catalysed by precorrin-4/cobalt-precorrin-4 C11-methyltransferase: GCM10017668_14510.
(7) Cobalt-precorrin 5A => Cobalt-precorrin 5B. Cobalt-precorrin 5A + H2O <=> Cobalt-precorrin 5B + Acetaldehyde (R07772, EC 3.7.1.12). Catalysed by cobalt-precorrin 5A hydrolase / cobalt-factor III methyltransferase / precorrin-3B C17-methyltransferase: GCM10017668_14530.
(8) Cobalt-precorrin 5B => Cobalt-precorrin 6. Reaction R07773. No gene is listed for this step.
(9) Cobalt-precorrin 6 => Cobalt-dihydro-precorrin 6. Cobalt-precorrin 6 + NADH + H+ <=> Cobalt-dihydro-precorrin 6 + NAD+ (R05812, EC 1.3.1.106). Catalysed by precorrin-6A/cobalt-precorrin-6A reductase: GCM10017668_61650.
(10) Cobalt-dihydro-precorrin 6 => Cobalt-precorrin 7. Cobalt-dihydro-precorrin 6 + S-Adenosyl-L-methionine <=> Cobalt-precorrin 7 + S-Adenosyl-L-homocysteine + CO2 (R07774, EC 2.1.1.196). Catalysed by precorrin-6B C5,15-methyltransferase / cobalt-precorrin-6B C5,C15-methyltransferase: GCM10017668_11320, GCM10017668_14520.
(11) Cobalt-precorrin 7 => Cobalt-precorrin 8. Cobalt-precorrin 7 + S-Adenosyl-L-methionine <=> Cobalt-precorrin 8 + S-Adenosyl-L-homocysteine (R07775, EC 2.1.1.289). Catalysed by precorrin-6B C5,15-methyltransferase / cobalt-precorrin-6B C5,C15-methyltransferase: GCM10017668_11320, GCM10017668_14520.
(12) Cobalt-precorrin 8 <=> Cobyrinate (R05814, EC 5.4.99.60). Catalysed by precorrin-8X/cobalt-precorrin-8 methylmutase: GCM10017668_14540.
(13) Cobyrinate => Cob(II)yrinate a,c diamide. Cobyrinate + 2 L-Glutamine + 2 ATP + 2 H2O <=> Cob(II)yrinate a,c diamide + 2 L-Glutamate + 2 ADP + 2 Orthophosphate (R05815, EC 6.3.5.11). Catalysed by cobyrinic acid a,c-diamide synthase: cobB (GCM10017668_14490).

Reaction sequence 5 (genes listed for only part of it):
(1) L-Glutamate => L-Glutamyl-tRNA(Glu). tRNA(Glu) + L-Glutamate + ATP <=> L-Glutamyl-tRNA(Glu) + Diphosphate + AMP (R05578, EC 6.1.1.17). Catalysed by glutamyl-tRNA synthetase: gltX (GCM10017668_50590).
(2) L-Glutamyl-tRNA(Glu) => (S)-4-Amino-5-oxopentanoate. Reaction R04109 (hemA), as in step 1 of reaction sequence 2.
(3) (S)-4-Amino-5-oxopentanoate => 5-Aminolevulinate. Reaction R02272 (hemL), as in step 2 of reaction sequence 2.
(4) 5-Aminolevulinate => Porphobilinogen. Reaction R00036 (hemB), as in step 3 of reaction sequence 2.
(5) Porphobilinogen => Hydroxymethylbilane. Reaction R00084 (hemC1, hemC2), as in step 4 of reaction sequence 2.
(6) Hydroxymethylbilane => Uroporphyrinogen III. Reaction R03165 (GCM10017668_26480, GCM10017668_39860), as in step 5 of reaction sequence 2.
(7) Uroporphyrinogen III => Coproporphyrinogen III. Reaction R03197 (hemE), as in step 6 of reaction sequence 2.
(8) Coproporphyrinogen III => Protoporphyrinogen IX. Reaction R03220 or R06895. No gene is listed for this step.
(9) Protoporphyrinogen IX => Protoporphyrin. Protoporphyrinogen IX + 3 Oxygen <=> Protoporphyrin + 3 Hydrogen peroxide (R03222, EC 1.3.3.4). Catalysed by protoporphyrinogen/coproporphyrinogen III oxidase: hemY. Alternatively: Protoporphyrinogen IX + 3 Quinone <=> Protoporphyrin + 3 Hydroquinone (R09489, EC 1.3.5.3). Catalysed by menaquinone-dependent protoporphyrinogen oxidase: GCM10017668_65380.
(10) Protoporphyrin => Heme. Protoporphyrin + Fe2+ <=> Heme + 2 H+ (R00310, EC 4.98.1.1). Catalysed by protoporphyrin/coproporphyrin ferrochelatase: hemH.

Reaction sequence 6 (genes listed for only part of it):
(1) Uroporphyrinogen III => Precorrin 2. Reaction R03194 (GCM10017668_11300, GCM10017668_39860), as in step 6 of reaction sequence 3.
(2) Precorrin 2 => Precorrin 3A. S-Adenosyl-L-methionine + Precorrin 2 <=> S-Adenosyl-L-homocysteine + Precorrin 3A + H+ (R03948, EC 2.1.1.130). Catalysed by precorrin-2/cobalt-factor-2 C20-methyltransferase: GCM10017668_14500.
(3) Precorrin 3A => Precorrin 3B. Reaction R05217. No gene is listed for this step.
(4) Precorrin 3B => Precorrin 4. S-Adenosyl-L-methionine + Precorrin 3B <=> S-Adenosyl-L-homocysteine + Precorrin 4 (R05180, EC 2.1.1.131). Catalysed by cobalt-precorrin 5A hydrolase / cobalt-factor III methyltransferase / precorrin-3B C17-methyltransferase: GCM10017668_14530.
(5) Precorrin 4 => Precorrin 5. S-Adenosyl-L-methionine + Precorrin 4 <=> S-Adenosyl-L-homocysteine + Precorrin 5 (R05181, EC 2.1.1.133). Catalysed by precorrin-4/cobalt-precorrin-4 C11-methyltransferase: GCM10017668_14510.
(6) Precorrin 5 => Precorrin 6X. Precorrin 6X + Acetate + S-Adenosyl-L-homocysteine <=> Precorrin 5 + S-Adenosyl-L-methionine + H2O (R05219, EC 2.1.1.152). Catalysed by precorrin-6A synthase: GCM10017668_61670.
(7) Precorrin 6X => Precorrin 6Y. Precorrin 6Y + NADP+ <=> Precorrin 6X + NADPH + H+ (R05150, EC 1.3.1.54). Catalysed by precorrin-6A/cobalt-precorrin-6A reductase: GCM10017668_61650.
(8) Precorrin 6Y => Precorrin 8X. 2 S-Adenosyl-L-methionine + Precorrin 6Y <=> 2 S-Adenosyl-L-homocysteine + Precorrin 8X + CO2 (R05149, EC 2.1.1.132). Catalysed by precorrin-6B C5,15-methyltransferase / cobalt-precorrin-6B C5,C15-methyltransferase: GCM10017668_11320, GCM10017668_14520.
(9) Precorrin 8X <=> Hydrogenobyrinate (R05177, EC 5.4.99.61). Catalysed by precorrin-8X/cobalt-precorrin-8 methylmutase: GCM10017668_14540.
(10) Hydrogenobyrinate => Hydrogenobyrinate a,c diamide. Hydrogenobyrinate + 2 L-Glutamine + 2 ATP + 2 H2O <=> Hydrogenobyrinate a,c diamide + 2 Orthophosphate + 2 L-Glutamate + 2 ADP (R05224, EC 6.3.5.9). Catalysed by cobyrinic acid a,c-diamide synthase: cobB.
(11) Hydrogenobyrinate a,c diamide => Cob(II)yrinate a,c diamide. Hydrogenobyrinate a,c diamide + Cobalt ion + ATP + H2O <=> Cob(II)yrinate a,c diamide + Orthophosphate + ADP + H+ (R05227, EC 6.6.1.2). Catalysed by cobaltochelatase CobN: cobN (GCM10017668_14460).

Further reactions:
- Cob(I)yrinate a,c diamide => Adenosyl cobyrinate a,c diamide. Cob(I)yrinate a,c diamide + ATP <=> Adenosyl cobyrinate a,c diamide + Triphosphate (R05220, EC 2.5.1.17). Catalysed by cob(I)alamin adenosyltransferase: GCM10017668_48960; cob(I)alamin adenosyltransferase: GCM10017668_14480.
- Uroporphyrinogen I => Coproporphyrinogen I. Uroporphyrinogen I <=> Coproporphyrinogen I + 4 CO2 (R04972, EC 4.1.1.37). Catalysed by uroporphyrinogen decarboxylase: hemE.
- Protoporphyrin => Magnesium protoporphyrin. ATP + Protoporphyrin + Magnesium cation + H2O <=> ADP + Orthophosphate + Magnesium protoporphyrin + 2 H+ (R03877, EC 6.6.1.1). Catalysed by magnesium chelatase subunit D: GCM10017668_14470.
- Fe2+ => Fe3+. Oxygen + 4 Fe2+ + 4 H+ <=> 4 Fe3+ + 2 H2O (R00078, EC 1.16.3.1). Catalysed by bacterioferritin: bfr (GCM10017668_17630).
- Biliverdin => Bilirubin. Bilirubin + Oxidised coenzyme F420-(gamma-Glu)n <=> Biliverdin + Reduced coenzyme F420-(gamma-Glu)n (R12481, EC 1.3.98.-). Catalysed by F420H(2)-dependent biliverdin reductase: GCM10017668_37360.
- Heme => Heme O. Heme + H2O + trans,trans-Farnesyl diphosphate <=> Heme O + Diphosphate (R07411, EC 2.5.1.141). Catalysed by heme o synthase: ctaB (GCM10017668_15350).
- Heme O => Heme A. Heme O + H2O + 2 Acceptor <=> Heme A + 2 Reduced acceptor (R07412, EC 1.17.99.9). Catalysed by heme a synthase: GCM10017668_15320.
- Heme => Biliverdin + Fe2+. Heme + 6 Reduced ferredoxin + 3 Oxygen + 6 H+ <=> Biliverdin + Fe2+ + CO + 6 Oxidized ferredoxin + 3 H2O (R11579, EC 1.14.15.20). Catalysed by heme oxygenase (biliverdin-producing, ferredoxin): GCM10017668_19090.
- Cob(I)alamin => Cobamide coenzyme. ATP + Cob(I)alamin <=> Triphosphate + Cobamide coenzyme (R01492, EC 2.5.1.17). Catalysed by cob(I)alamin adenosyltransferase: GCM10017668_48960; cob(I)alamin adenosyltransferase: GCM10017668_14480.
- Cobinamide => Adenosyl cobinamide. ATP + Cobinamide <=> Triphosphate + Adenosyl cobinamide (R07268, EC 2.5.1.17). Catalysed by cob(I)alamin adenosyltransferase: GCM10017668_48960; cob(I)alamin adenosyltransferase: GCM10017668_14480.

Compounds on the reference map, across all species:
L-Glutamate; Heme; Glycine; L-Threonine; Cobamide coenzyme; 5-Aminolevulinate; Bilirubin; Biliverdin; Cytochrome c; Cob(II)alamin; Siroheme; Cob(I)alamin; Porphobilinogen; Aquacob(III)alamin; Hydroxymethylbilane; Uroporphyrinogen III; Protoporphyrinogen IX; Hemoglobin; Chlorophyllide; Protoporphyrin; Precorrin 2; Uroporphyrin III; 4,5-Dioxopentanoate; Cyanocobalamin; Protochlorophyllide; L-Glutamyl-tRNA(Glu); Transferrin[Fe(II)]2; Dimethylbenzimidazole; Transferrin[Fe(III)]2; (R)-1-Aminopropan-2-ol; Coproporphyrinogen III; Aminoimidazole ribotide; Magnesium protoporphyrin; (S)-4-Amino-5-oxopentanoate; D-1-Aminopropan-2-ol O-phosphate; Magnesium protoporphyrin monomethyl ester; N1-(5-Phospho-alpha-D-ribosyl)-5,6-dimethylbenzimidazole; Chlorophyll a; Chlorophyll b; Uroporphyrinogen I; Uroporphyrin I; Coproporphyrinogen I; Coproporphyrin I; Coproporphyrin III; Precorrin 3A; Cobyrinate; Cobinamide; alpha-Ribazole; Coenzyme F430; Sirohydrochlorin; Apoferritin; Apotransferrin; Oxyhemoglobin; Myoglobin; Cytochrome a; Catalase; Peroxidase; (3Z)-Phycocyanobilin; Bilirubin beta-diglucuronide; L-Urobilinogen; I-Urobilinogen; D-Urobilinogen; L-Urobilin; Urobilin; D-Urobilin; Pheophytin a; Bacteriopheophytin; (3Z)-Phycoerythrobilin; (3Z)-Phytochromobilin; Precorrin 6Y; Precorrin 6X; Hydrogenobyrinate; Precorrin 3B; Precorrin 4; Precorrin 8X; Precorrin 5; Hydrogenobyrinate a,c diamide; Cob(II)yrinate a,c diamide; Cob(I)yrinate a,c diamide; Adenosyl cobyrinate a,c diamide; Adenosyl cobyrinate hexaamide; Adenosyl cobinamide; Adenosyl cobinamide phosphate; Adenosine-GDP-cobinamide; Bacteriochlorophyll a; Bacteriochlorophyll b; Cobalt-sirohydrochlorin; Cobalt-precorrin 4; Cobalt-precorrin 6; Cobalt-dihydro-precorrin 6; Cobalt-precorrin 8; 15,16-Dihydrobiliverdin; 13(1)-Hydroxy-magnesium-protoporphyrin IX 13-monomethyl ester; 13(1)-Oxo-magnesium-protoporphyrin IX 13-monomethyl ester; Divinylprotochlorophyllide; Divinyl chlorophyllide a; Divinylchlorophyll a; Zn-Bacteriochlorophyll a; L-Threonine O-3-phosphate; Fe2+; Fe3+; Heme A; Heme O; Cobalt-precorrin 5A; Cobalt-precorrin 5B; Cobalt-precorrin 7; 7(1)-Hydroxychlorophyllide a; Chlorophyllide b; Cobalt-factor III; Pheophorbide a; Red chlorophyll catabolite; Pyropheophorbide a; Primary fluorescent chlorophyll catabolite; 7(1)-Hydroxychlorophyll a; 3-Vinylbacteriochlorophyllide a; 3-Hydroxyethylbacteriochlorophyllide a; 3-Hydroxyethylchlorophyllide a; Bacteriochlorophyllide a; Bacteriochlorophyllide b; 8-Ethyl-12-methyl-3-vinylbacteriochlorophyllide d; Bacteriochlorophyllide d; Bacteriochlorophyllide c; Bacteriochlorophyll d; Bacteriochlorophyll c; Ferritin; 5-Oxo-delta-bilirubin; Geranylgeranyl bacteriochlorophyllide a; Fe-coproporphyrin III; 8,12-Diethyl-3-vinylbacteriochlorophyllide d; 12-Ethyl-8-propyl-3-vinylbacteriochlorophyllide d; 12-Ethyl-8-isobutyl-3-vinylbacteriochlorophyllide d; 8-Ethyl-12-methylbacteriochlorophyllide d; 8,12-Diethylbacteriochlorophyllide d; 12-Ethyl-8-propylbacteriochlorophyllide d; 12-Ethyl-8-isobutylbacteriochlorophyllide d; Geranylgeranyl bacteriochlorophyllide b; Nickel-sirohydrochlorin; Nickel-sirohydrochlorin a,c-diamide; 15,17(3)-Seco-F430-17(3)-acid; Bacteriochlorophyllide e; Biliverdin-IX-delta; Biliverdin-IX-beta; 5-Hydroxybenzimidazole; 12,18-Didecarboxysiroheme; Dihydro-heme d1; Heme d1; 5-Methoxybenzimidazole; 5-Methoxy-6-methylbenzimidazole

This pathway is Porphyrin metabolism - Streptomyces tuirus.
KEGG pathway stui00860
Class: Metabolism > Metabolism of cofactors and vitamins

Porphyrins are a group of chemical compounds with the backbone ring structure consisting of four linked pyrrole units. Metal complexes of porphyrins, as well as those of corrinoids with the one-carbon shorter ring structure, play important biological roles. They include iron-containing heme, magnesium-containing chlorophyll, nickel-containing coenzyme F430 and cobalt-containing cobamide (such as vitamin B12 coenzyme) as shown in this map.

Modules complete in this genome:
- Cobalamin biosynthesis, cobyrinate a,c-diamide => cobalamin (M00122)
- Siroheme biosynthesis, glutamyl-tRNA => siroheme (M00846)
- Heme biosynthesis, bacteria, glutamyl-tRNA => coproporphyrin III => heme (M00926)

Related pathways:
- Purine metabolism; Alanine, aspartate and glutamate metabolism; Glycine, serine and threonine metabolism; Riboflavin metabolism
